MapMan bin: Solute transport > carrier-mediated transport > IT superfamily > DASS family > dicarboxylate:malate antiporter (DIT)
Species: Spirodela polyrhiza
Database: MapMan bin assignment (MapMan store resource 545)
Identifier: 24.2.7.1.2
Parent bin: Solute transport > carrier-mediated transport > IT superfamily > DASS family

Genes assigned to this bin (3):
- spipo0g0158400
- spipo0g0175500
- spipo20g0022300
